Organism: Candidatus Hamiltonella defensa Bemisia tabaci MEAM1, genome GCF_002285855.1 (Gammaproteobacteria); 10 of 16 orthologous groups of one pathway present.

- GltA, Citrate synthase (COG0372; EC 2.3.3.16): BA171_RS06000 (WP_046493152.1, 427 aa)
  oxaloacetate + acetyl-CoA + H2O = citrate + CoA + H(+)
- AcnA, Aconitase A (COG1048; EC 4.2.1.3): BA171_RS00665 (WP_046493876.1, 888 aa)
  citrate = D-threo-isocitrate
- Icd, Isocitrate dehydrogenase (COG0538; EC 1.1.1.42): BA171_RS03480 (WP_016857183.1, 417 aa)
  D-threo-isocitrate + NADP(+) = 2-oxoglutarate + CO2 + NADPH
- SucA, 2-oxoglutarate dehydrogenase complex, dehydrogenase (E1) component (COG0567; EC 1.2.4.2): BA171_RS05975 (WP_016857609.1, 934 aa)
  N(6)-[(R)-lipoyl]-L-lysyl-[protein] + 2-oxoglutarate + H(+) = N(6)-[(R)-S(8)-succinyldihydrolipoyl]-L-lysyl-[protein] + CO2
- SucD, Succinyl-CoA synthetase, alpha subunit (COG0074; EC 6.2.1.5): BA171_RS05960 (WP_046493164.1, 290 aa)
  succinate + ATP + CoA = succinyl-CoA + ADP + phosphate
- SucC, Succinyl-CoA synthetase, beta subunit (COG0045; EC 6.2.1.5): BA171_RS05965 (WP_016857607.1, 388 aa)
  succinate + ATP + CoA = succinyl-CoA + ADP + phosphate
- SdhA, Succinate dehydrogenase, flavoprotein subunit (COG1053; EC 1.3.5.1): BA171_RS05985 (WP_046493157.1, 588 aa)
  a quinone + succinate = fumarate + a quinol
- SdhB/FrdB, Succinate dehydrogenase, Fe-S protein subunit (COG0479; EC 1.3.5.1): BA171_RS05980 (WP_029589065.1, 238 aa)
  a quinone + succinate = fumarate + a quinol
- FumC, Fumarase hydratase, class II (COG0114; EC 4.2.1.2): BA171_RS02770 (WP_016856922.1, 465 aa)
  (S)-malate = fumarate + H2O
- Mdh, Malate dehydrogenase (COG0039; EC 1.1.1.37): BA171_RS05055 (WP_016857498.1, 312 aa)
  (S)-malate + NAD(+) = oxaloacetate + NADH + H(+)
Not found in this genome: AcnB (COG1049), IcdM (COG2838), LeuB (COG0473), TtdA (COG1951), FumA (COG1838), AllD (COG2055)

Pathway or system: TCA cycle.
